# Mannose type O-glycan biosynthesis - Lagenorhynchus albirostris (white-beaked dolphin)
KEGG pathway lalb00515
Organism: Lagenorhynchus albirostris (white-beaked dolphin) (Eukaryotes > Animals > Mammals > Artiodactyla)
Derived from the reference map by orthology, which does not show that the pathway is active here.
Class: Metabolism > Glycan biosynthesis and metabolism

## O-glycan biosynthesis, mannose type (core M3) (module M00872, complete in this genome)
1) Dolichyl phosphate D-mannose + [Protein]-L-serine => (Man)1 (Ser/Thr)1. Dolichyl phosphate D-mannose + [Protein]-L-serine <=> Dolichyl phosphate + G13027 (R07620, EC 2.4.1.109). Catalysed by dolichyl-phosphate-mannose-protein mannosyltransferase: POMT2 (132508572), POMT1 (132523262).
2) (Man)1 (Ser/Thr)1 => (GlcNAc)1 (Man)1 (Ser/Thr)1. UDP-N-acetyl-D-glucosamine + G13027 <=> UDP + G13087 (R11407, EC 2.4.1.312). Catalysed by protein O-mannose beta-1,4-N-acetylglucosaminyltransferase: POMGNT2 (132528051).
3) (GlcNAc)1 (Man)1 (Ser/Thr)1 => O-mannose core M3. G13087 + UDP-N-acetyl-D-galactosamine <=> O-mannose core M3 + UDP (R12292, EC 2.4.1.313). Catalysed by beta-1,3-N-acetylgalactosaminyltransferase 2: B3GALNT2 (132507297).
4) O-mannose core M3 => Phospho-core M3. O-mannose core M3 + ATP <=> Phospho-core M3 + ADP (R12293, EC 2.7.1.183). Catalysed by glycoprotein-mannosyl O6-kinase: POMK (132512675).
5) New starting compound: CTP + D-Ribitol 5-phosphate => CDP-ribitol. CTP + D-Ribitol 5-phosphate <=> Diphosphate + CDP-ribitol (R02921, EC 2.7.7.40). Catalysed by D-ribitol-5-phosphate cytidylyltransferase: CRPPA (132524276).
6) CDP-ribitol + Phospho-core M3 => (GalNAc)1 (GlcNAc)1 (Man)1 (Rib-ol)1 (P)2 (Ser/Thr)1. Phospho-core M3 + CDP-ribitol <=> G13093 + CMP (R12294, EC 2.7.8.-). Catalysed by fukutin: FKTN (132523463).
7) (GalNAc)1 (GlcNAc)1 (Man)1 (Rib-ol)1 (P)2 (Ser/Thr)1 => (GalNAc)1 (GlcNAc)1 (Man)1 (Rib-ol)2 (P)3 (Ser/Thr)1. G13093 + CDP-ribitol <=> G13094 + CMP (R12295, EC 2.7.8.-). Catalysed by fukutin-related protein: FKRP (132509128).
8) (GalNAc)1 (GlcNAc)1 (Man)1 (Rib-ol)2 (P)3 (Ser/Thr)1 => (GalNAc)1 (GlcNAc)1 (Man)1 (Rib-ol)2 (Xyl)1 (P)3 (Ser/Thr)1. UDP-D-xylose + G13094 <=> UDP + G13095 (R12244, EC 2.4.2.61). Catalysed by alpha-dystroglycan beta1,4-xylosyltransferase: 132507032, RXYLT1 (132529310).
9) (GalNAc)1 (GlcNAc)1 (Man)1 (Rib-ol)2 (Xyl)1 (P)3 (Ser/Thr)1 => (GalNAc)1 (GlcA)1 (GlcNAc)1 (Man)1 (Rib-ol)2 (Xyl)1 (P)3 (Ser/Thr)1. G13095 + UDP-D-glucuronate <=> G13096 + UDP (R12296, EC 2.4.1.-). Catalysed by beta-1,4-glucuronyltransferase 1: B4GAT1 (132525091).
10) (GalNAc)1 (GlcA)1 (GlcNAc)1 (Man)1 (Rib-ol)2 (Xyl)1 (P)3 (Ser/Thr)1 => (GalNAc)1 (GlcA)1 (GlcNAc)1 (Man)1 (Rib-ol)2 (Xyl)2 (P)3 (Ser/Thr)1. G13096 + UDP-D-xylose <=> G13097 + UDP (R12297, EC 2.4.2.-). Catalysed by glycosyltransferase-like protein LARGE: LARGE2 (132525829), LARGE1 (132528889).
11) (GalNAc)1 (GlcA)1 (GlcNAc)1 (Man)1 (Rib-ol)2 (Xyl)2 (P)3 (Ser/Thr)1 => (GalNAc)1 (GlcA)2 (GlcNAc)1 (Man)1 (Rib-ol)2 (Xyl)2 (P)3 (Ser/Thr)1. G13097 + UDP-D-glucuronate <=> G13098 + UDP (R12298, EC 2.4.1.-). Catalysed by glycosyltransferase-like protein LARGE: LARGE2, LARGE1.

## Further reactions
  (Man)1 (Ser/Thr)1 => (GlcNAc)1 (Man)1 (Ser/Thr)1. UDP-N-acetyl-D-glucosamine + G13027 <=> UDP + G13026 (R07619, EC 2.4.1.-). Catalysed by beta-1,2-N-acetylglucosaminyltransferase: POMGNT1 (132514818).
  (GlcNAc)1 (Man)1 (Ser/Thr)1 => (GlcNAc)2 (Man)1 (Ser/Thr)1. UDP-N-acetyl-D-glucosamine + G13026 <=> UDP + G13028 (R07621, EC 2.4.1.-). Catalysed by mannosyl alpha-1,6-glycoprotein beta-1,6-N-acetyl-glucosaminyltransferase, isozyme B: MGAT5B (132510997).

## Other genes on the map
  B3GAT1 (132526459): galactosylgalactosylxylosylprotein 3-beta-glucuronosyltransferase 1 [K00735; EC 2.4.1.135]
  ST3GAL3 (132514853): N-acetyllactosaminide alpha-2,3-sialyltransferase (sialyltransferase 6) [K00781; EC 2.4.3.6]
  FUT9 (132530816): 4-galactosyl-N-acetylglucosaminide 3-alpha-L-fucosyltransferase [K03663; EC 2.4.1.152]
  B4GALT1 (132523714): beta-1,4-galactosyltransferase 1 [K07966; EC 2.4.1.22, 2.4.1.90, 2.4.1.38, 2.4.1.-]
  B4GALT2 (132514849): beta-1,4-galactosyltransferase 2 [K07967; EC 2.4.1.22, 2.4.1.90, 2.4.1.38, 2.4.1.-]
  B4GALT3 (132511592): beta-1,4-galactosyltransferase 3 [K07968; EC 2.4.1.90, 2.4.1.38, 2.4.1.-]
  CHST10 (132531195): carbohydrate 3-sulfotransferase 10 [K09674; EC 2.8.2.-]
  B3GAT2 (132530371): galactosylgalactosylxylosylprotein 3-beta-glucuronosyltransferase 2 [K10157; EC 2.4.1.135]

## Modules complete in this genome
  O-glycan biosynthesis, mannose type (core M3) (M00872)
